# Carbon fixation pathways in prokaryotes - Halococcoides cellulosivorans
KEGG pathway harc00720
Organism: Halococcoides cellulosivorans (Prokaryotes > Archaea > Methanobacteriota > Halococcoides)
Derived from the reference map by orthology, which does not show that the pathway is active here.
Class: Metabolism > Energy metabolism

Carbon fixation is an important pathway for autotrophs living in various environments. Plants and cyanobacteria fix CO2 as organic compounds using solar energy mainly by the reductive pentose phosphate cycle (also called Calvin cycle, Calvin-Benson cycle, or Calvin-Benson-Bassham cycle). There are, at least, five additional carbon fixation pathways known to exist in autotrophic bacteria and archaea, which differ in reducing compounds, energy source, and oxygen sensitivity of enzymes. (i) The reductive citric acid cycle (Arnon-Buchanan cycle) is found in microaerophiles and anaerobes, such as green sulfur bacteria. In one complete turn of this cycle, four molecules of CO2 are fixed by the enzymes that are sensitive to oxygen, resulting in the production of one molecule of oxaloacetate, which is itself an intermediate of the cycle. (ii) The reductive acetyl-CoA pathway (Wood-Ljungdahl pathway) is found in strictly anaerobic bacteria and archaea (Proteobacteria, Planctomycetes, Spirochaetes, and Euryarchaeota), some of which are methane-forming. A bifunctional enzyme, carbon monoxide dehydrogenase/acetyl-CoA synthase, catalyzes the reactions from CO2 to CO and from CO2 to a methyl group, and then to generate acetyl-CoA. (iii) The 3-hydroxypropionate bicycle is found in some green non-sulphur bacteria of the family Chloroflexaceae. In one complete turn of this bicycle, three molecules of bicarbonate are converted into one molecule of pyruvate. In addition, this bicycle provides the secondary benefit of useful intermediates for biosynthesis: acetyl-CoA, glyoxylate, and succinyl-CoA. (iv) The hydroxypropionate-hydroxybutyrate cycle is found in aerobic Crenarchaeota, Acidianus, Metallosphaera, and Sulfolobales. Some of the intermediates and the carboxylation reactions are the same as in the 3-hydroxypropionate bicycle. One complete turn of this cycle generates two molecules of acetyl-CoA, one of which is reutilized in the the cycle and the other is removed for cell material biosynthesis. (v) The dicarboxylate-hydroxybutyrate cycle was named after its intermediates: succinate (a kind of dicarboxylate) and hydroxybutyrate. This cycle has been found only in Ignicoccus hospitals, a strictly anaerobic hyperthermophilic archaea. Recent genome study suggests that this cycle may exist in Desulfurococcales (to which Ignicoccus belongs) and Thermoproteales (a taxon close to the origin of archaea). The first half of the cycle, from acetyl-CoA to succinate-CoA, corresponds to the reductive citric acid cycle and the latter half of the cycle, from succinate-CoA to two molecules of acetyl-CoA, corresponds to the hydroxypropionate-hydroxybutyrate cycle.

Reductive citrate cycle (Arnon-Buchanan cycle) (module M00173, partly present):
(1) Acetyl-CoA => Pyruvate. 2 Reduced ferredoxin + Acetyl-CoA + CO2 + 2 H+ <=> 2 Oxidized ferredoxin + Pyruvate + CoA (R01196, EC 1.2.7.1, 1.2.7.11). Catalysed by pyruvate ferredoxin oxidoreductase alpha subunit: HARCEL1_04930, HARCEL1_07645; pyruvate ferredoxin oxidoreductase beta subunit: HARCEL1_04925, HARCEL1_07640; pyruvate ferredoxin oxidoreductase delta subunit: HARCEL1_04935; pyruvate ferredoxin oxidoreductase gamma subunit: HARCEL1_04940; 2-oxoglutarate/2-oxoacid ferredoxin oxidoreductase subunit alpha: HARCEL1_06800; 2-oxoglutarate/2-oxoacid ferredoxin oxidoreductase subunit beta: HARCEL1_06795.
(2) Pyruvate => Phosphoenolpyruvate. Reaction R00199 or R00206. No gene is listed for this step.
(3) Phosphoenolpyruvate => Oxaloacetate. Orthophosphate + Oxaloacetate <=> H2O + Phosphoenolpyruvate + CO2 (R00345, EC 4.1.1.31). Catalysed by phosphoenolpyruvate carboxylase: HARCEL1_03760.
(4) Oxaloacetate => (S)-Malate. Reaction R00342. No gene is listed for this step.
(5) (S)-Malate <=> Fumarate. (S)-Malate <=> Fumarate + H2O (R01082, EC 4.2.1.2). Catalysed by fumarate hydratase, class II: aspA (HARCEL1_04495).
(6) Fumarate <=> Succinate. Quinone + Succinate <=> Hydroquinone + Fumarate (R02164, EC 1.3.5.1). Catalysed by succinate dehydrogenase flavoprotein subunit: HARCEL1_03110; succinate dehydrogenase iron-sulfur subunit: HARCEL1_10535; succinate dehydrogenase cytochrome b subunit: sdhC (HARCEL1_10545); succinate dehydrogenase membrane anchor subunit: HARCEL1_10540.
(7) Succinate => Succinyl-CoA. ATP + Succinate + CoA <=> ADP + Orthophosphate + Succinyl-CoA (R00405, EC 6.2.1.5). Catalysed by succinyl-CoA synthetase alpha subunit: HARCEL1_00035; succinyl-CoA synthetase beta subunit: HARCEL1_00030.
(8) Succinyl-CoA => 2-Oxoglutarate. 2 Reduced ferredoxin + Succinyl-CoA + CO2 + 2 H+ <=> 2 Oxidized ferredoxin + 2-Oxoglutarate + CoA (R01197, EC 1.2.7.11, 1.2.7.3). Catalysed by 2-oxoglutarate/2-oxoacid ferredoxin oxidoreductase subunit alpha: HARCEL1_06800; 2-oxoglutarate/2-oxoacid ferredoxin oxidoreductase subunit beta: HARCEL1_06795.
(9) 2-Oxoglutarate => Isocitrate. Isocitrate + NADP+ <=> 2-Oxoglutarate + CO2 + NADPH + H+ (R00267, EC 1.1.1.42). Catalysed by isocitrate dehydrogenase: HARCEL1_07125.
(10) Isocitrate => cis-Aconitate. Isocitrate <=> cis-Aconitate + H2O (R01900, EC 4.2.1.3). Catalysed by aconitate hydratase: HARCEL1_08370.
(11) cis-Aconitate => Citrate. Citrate <=> cis-Aconitate + H2O (R01325, EC 4.2.1.3). Catalysed by aconitate hydratase: HARCEL1_08370.
(12) Citrate => (3S)-Citryl-CoA. Reaction R01322. No gene is listed for this step.
(13) (3S)-Citryl-CoA => Oxaloacetate + Acetyl-CoA. Reaction R00354. No gene is listed for this step.

Further reactions:
- Acetoacetyl-CoA => Acetyl-CoA. 2 Acetyl-CoA <=> CoA + Acetoacetyl-CoA (R00238, EC 2.3.1.9). Catalysed by acetyl-CoA C-acetyltransferase: HARCEL1_04625.
- 10-Formyltetrahydrofolate => 5,10-Methenyltetrahydrofolate. 5,10-Methenyltetrahydrofolate + H2O <=> 10-Formyltetrahydrofolate + H+ (R01655, EC 3.5.4.9). Catalysed by methylenetetrahydrofolate dehydrogenase (NADP+) / methenyltetrahydrofolate cyclohydrolase: HARCEL1_04785.
- 5,10-Methenyltetrahydrofolate => 5,10-Methylenetetrahydrofolate. 5,10-Methylenetetrahydrofolate + NADP+ <=> 5,10-Methenyltetrahydrofolate + NADPH (R01220, EC 1.5.1.5). Catalysed by methylenetetrahydrofolate dehydrogenase (NADP+) / methenyltetrahydrofolate cyclohydrolase: HARCEL1_04785.
- Acetate => Acetyl-CoA. ATP + Acetate + CoA <=> AMP + Diphosphate + Acetyl-CoA (R00235, EC 6.2.1.1). Catalysed by acetyl-CoA synthetase: acs (HARCEL1_03710).

Compounds on the reference map, across all species:
CO2; Pyruvate; Acetyl-CoA; 2-Oxoglutarate; Acetate; Oxaloacetate; Succinate; Glyoxylate; Formate; Phosphoenolpyruvate; Malonyl-CoA; Succinyl-CoA; Propanoyl-CoA; Tetrahydrofolate; Fumarate; 5,10-Methylenetetrahydrofolate; (S)-Malate; Citrate; 3-Oxopropanoate; Acetyl phosphate; Succinate semialdehyde; 10-Formyltetrahydrofolate; CO; HCO3-; Isocitrate; Acetoacetyl-CoA; cis-Aconitate; 5-Methyltetrahydrofolate; 5,10-Methenyltetrahydrofolate; (3S)-Citryl-CoA; (S)-Methylmalonyl-CoA; Crotonoyl-CoA; Propenoyl-CoA; 4-Hydroxybutanoic acid; (3S)-Citramalyl-CoA; 3-Hydroxypropanoate; (S)-3-Hydroxybutanoyl-CoA; (R)-Methylmalonyl-CoA; L-Malyl-CoA; 3-Hydroxypropionyl-CoA; L-erythro-3-Methylmalyl-CoA; 2-Methylfumaryl-CoA; 4-Hydroxybutyryl-CoA; 3-Methylfumaryl-CoA

Related pathways:
- Carbon fixation by Calvin cycle
